# Protein modification > glycosylation > N-linked glycosylation > oligosaccharyl transferase (OST) complex > component OST2

Organism: Beta vulgaris subsp. vulgaris
Source: MapMan bin assignment (MapMan store resource 534)

Genes assigned to this bin (1):
- bv5_109010_kqwg

Identifier: 18.1.1.5.2
Parent bin: Protein modification > glycosylation > N-linked glycosylation > oligosaccharyl transferase (OST) complex
